Urea degradation in Hoyosella altamirensis

Class: Nitrogen metabolism. Proteins placed by automatic annotation (unreviewed entries).

Sub-pathway: CO(2) and NH(3) from urea (urease route)
Step 1 of 1: urease (EC 3.5.1.5). Genes: ureC (FHU29_001651, A0A839RLF7), ureA (FHU29_001653, A0A839RLP4), ureB (FHU29_001652, A0A839RLZ7)
  urea + 2 H2O + H(+) = hydrogencarbonate + 2 NH4(+) [RHEA:20557]
